Organism: Strongylocentrotus purpuratus. Proteins placed by automatic annotation (unreviewed entries).

Sub-pathway: L-glutamate from L-proline
Step 2 of 2: L-glutamate gamma-semialdehyde dehydrogenase (EC 1.2.1.88). Genes: LOC576807 (A0A7M7NLS6), LOC115918675 (A0A7M7P1N1)
  L-glutamate 5-semialdehyde + NAD(+) + H2O = L-glutamate + NADH + 2 H(+) [RHEA:30235]

Pathway: L-proline degradation into L-glutamate (amino-acid degradation) in Strongylocentrotus purpuratus.
